Target: GRIN1
Organism: Homo sapiens
Evidence: text mining, prediction, high-throughput screens or automatic expansion of pathway diagrams; not curated as such by hand
Identifier: Q05586
Protein name: Glutamate receptor ionotropic, NMDA 1

Text-mined or predicted regulation:
1. GHSR (Growth hormone secretagogue receptor type 1) acts on GRIN1 [REACH; PMID 26490687]
2. NLGN1 (Neuroligin-1) acts on GRIN1 [RLIMS-P; PMID 26038702]
3. EGR3 (Early growth response protein 3) induces transcription of GRIN1 [ExTRI; PMID 22035109]
4. KLF11 (Krueppel-like factor 11) induces transcription of GRIN1 [ExTRI; PMID 22375010]
5. MAZ (Myc-associated zinc finger protein) induces transcription of GRIN1 [ExTRI; PMID 12425938]
6. MEF2A (Myocyte-specific enhancer factor 2A) induces transcription of GRIN1 [ExTRI; PMID 15950782]
7. MEF2C (Myocyte-specific enhancer factor 2C) induces transcription of GRIN1 [ExTRI; PMID 9748305]
8. NR1I3 (Nuclear receptor subfamily 1 group I member 3) induces transcription of GRIN1 [ExTRI; PMID 17904175]
9. NRF1 (Nuclear respiratory factor 1) induces transcription of GRIN1 [ExTRI, ReMap, DoRothEA confidence D; PMID 19144849]
10. SP3 (Transcription factor Sp3) induces transcription of GRIN1 [ExTRI; PMID 18557703]
11. SP4 (Transcription factor Sp4) induces transcription of GRIN1 [ExTRI; PMID 23871830]
12. SSRP1 (FACT complex subunit SSRP1) induces transcription of GRIN1 [ExTRI; PMID 12425938]
13. TFAP2A (Transcription factor AP-2-alpha) induces transcription of GRIN1 [ExTRI; PMID 15950782]
14. Transcription factors without a cited paper, each regulates transcription of GRIN1: BRF2, CTCFL, E2F6, KDM5B, KLF4, MBD2, MNT, NR2F1, SREBF2, THAP1, ZBTB7A, ZHX1 [ReMap, DoRothEA confidence D]; CEBPA, CTCF, EGR1, FOS, STAT1 [PAZAR, DoRothEA confidence D]; ZNF263 [PAZAR, ReMap, DoRothEA confidence B]
15. Phosphorylation at Ser889 by PRKCB [KEA; PMID 17570479]
16. Phosphorylation at Ser890 by PRKCB [KEA; PMID 17570479]
17. Phosphorylation at Ser896 by PRKCB [KEA; PMID 17570479]; GHSR [REACH; PMID 26490687]; RPS6KA3 [KEA; PMID 17570479]
18. Phosphorylation at Ser897 by PRKCB [KEA; PMID 17570479]; NLGN1 [RLIMS-P; PMID 26038702]